N-acetylneuraminate degradation in Corynebacterium choanae

Class: Amino-sugar metabolism. Proteins placed by automatic annotation (unreviewed entries).

Sub-pathway: D-fructose 6-phosphate from N-acetylneuraminate
Step 3 of 5: N-acylglucosamine-6-phosphate 2-epimerase (EC 5.1.3.9). Genes: nanE (CCHOA_11340, A0A3G6J9Q0)
  an N-acyl-D-glucosamine 6-phosphate = an N-acyl-D-mannosamine 6-phosphate [RHEA:23932]
Step 5 of 5: glucosamine-6-phosphate deaminase (EC 3.5.99.6). Genes: nagB (CCHOA_07160, A0A3G6JCD4)
  alpha-D-glucosamine 6-phosphate + H2O = beta-D-fructose 6-phosphate + NH4(+) [RHEA:12172]
